# Phytohormone action > brassinosteroid > perception and signal transduction > receptor complex

Organism: Lactuca sativa
Source: MapMan bin assignment (PLAZA 5.0)

Phytohormone action > brassinosteroid > perception and signal transduction > receptor complex > receptor protein kinase (BRI/BRL) (4):
- Lsat_1_v5_gn_1_88201
- Lsat_1_v5_gn_2_67280
- Lsat_1_v5_gn_4_138061
- Lsat_1_v5_gn_7_115941

Phytohormone action > brassinosteroid > perception and signal transduction > receptor complex > co-receptor protein kinase (BAK/SERK) (5):
- Lsat_1_v5_gn_7_79861
- Lsat_1_v5_gn_9_117520
- Lsat_1_v5_gn_9_117621
- Lsat_1_v5_gn_9_117641
- Lsat_1_v5_gn_9_42940

Phytohormone action > brassinosteroid > perception and signal transduction > receptor complex > receptor kinase inhibitor (BKI) (2):
Lsat_1_v5_gn_4_125561, Lsat_1_v5_gn_6_114061

Phytohormone action > brassinosteroid > perception and signal transduction > receptor complex > signalling protein kinase (BSK) (10):
Lsat_1_v5_gn_2_6000 Lsat_1_v5_gn_3_137040 Lsat_1_v5_gn_3_7321 Lsat_1_v5_gn_4_36301 Lsat_1_v5_gn_4_41201 Lsat_1_v5_gn_6_87280 Lsat_1_v5_gn_7_11700 Lsat_1_v5_gn_8_121961 Lsat_1_v5_gn_8_72341 Lsat_1_v5_gn_9_25220

Identifier: 11.3.2.1
Parent bin: Phytohormone action > brassinosteroid > perception and signal transduction
Child terms with annotated genes: Phytohormone action > brassinosteroid > perception and signal transduction > receptor complex > receptor protein kinase (BRI/BRL) (4); Phytohormone action > brassinosteroid > perception and signal transduction > receptor complex > co-receptor protein kinase (BAK/SERK) (5); Phytohormone action > brassinosteroid > perception and signal transduction > receptor complex > receptor kinase inhibitor (BKI) (2); Phytohormone action > brassinosteroid > perception and signal transduction > receptor complex > signalling protein kinase (BSK) (10)
